L-valine biosynthesis in Zooshikella ganghwensis

Class: Amino-acid biosynthesis. Proteins placed by automatic annotation (unreviewed entries).

Sub-pathway: L-valine from pyruvate
Step 1 of 4: acetolactate synthase (EC 2.2.1.6). Genes: B9G39_15680 (A0A4P9VQC4), B9G39_22525 (A0A4P9VVT5), B9G39_22530 (A0A4V1IP50)
  2 pyruvate + H(+) = (2S)-2-acetolactate + CO2 [RHEA:25249]
Step 2 of 4: ketol-acid reductoisomerase (NADP(+)) (EC 1.1.1.86); ketol-acid reductoisomerase [NAD(P)(+)] (EC 1.1.1.383). Genes: ilvC (B9G39_22520, A0A4P9VT02)
  (2R)-2,3-dihydroxy-3-methylbutanoate + NADP(+) = (2S)-2-acetolactate + NADPH + H(+) [RHEA:22068]
  (2R,3R)-2,3-dihydroxy-3-methylpentanoate + NADP(+) = (S)-2-ethyl-2-hydroxy-3-oxobutanoate + NADPH + H(+) [RHEA:13493]
Step 3 of 4: dihydroxy-acid dehydratase (EC 4.2.1.9). Genes: ilvD (B9G39_02655, A0A4V1IN43)
  (2R,3R)-2,3-dihydroxy-3-methylpentanoate = (S)-3-methyl-2-oxopentanoate + H2O [RHEA:27694]
  (2R)-2,3-dihydroxy-3-methylbutanoate = 3-methyl-2-oxobutanoate + H2O [RHEA:24809]
Step 4 of 4: branched-chain-amino-acid transaminase (EC 2.6.1.42). Genes: ilvE (B9G39_02800, A0A4P9VIT0)
  L-leucine + 2-oxoglutarate = 4-methyl-2-oxopentanoate + L-glutamate [RHEA:18321]
  L-valine + 2-oxoglutarate = 3-methyl-2-oxobutanoate + L-glutamate [RHEA:24813]
  L-isoleucine + 2-oxoglutarate = (S)-3-methyl-2-oxopentanoate + L-glutamate [RHEA:24801]
